Arginine biosynthesis - Biomphalaria glabrata (bloodfluke planorb)
KEGG pathway bgt00220
Organism: Biomphalaria glabrata (bloodfluke planorb) (Eukaryotes > Animals > other Protostomes > Mollusks)
Projected from a reference pathway through KEGG orthologs, so not all of it need apply to this organism.
Only part of this genome's gene assignments is listed here.
Class: Metabolism > Amino acid metabolism

## Ornithine-ammonia cycle (module M00978, partly present)
1. Ammonia => L-Glutamine. ATP + L-Glutamate + Ammonia <=> ADP + Orthophosphate + L-Glutamine (R00253, EC 6.3.1.2). Catalysed by glutamine synthetase: 106066039, 106073755, 106076313.
2. L-Glutamine => Carbamoyl phosphate. 2 ATP + L-Glutamine + HCO3- + H2O <=> 2 ADP + Orthophosphate + L-Glutamate + Carbamoyl phosphate (R00575, EC 6.3.5.5). Catalysed by carbamoyl-phosphate synthase / aspartate carbamoyltransferase / dihydroorotase: 106065454.
3. Carbamoyl phosphate => L-Citrulline. Reaction R01398.
4. L-Citrulline => N-(L-Arginino)succinate. ATP + L-Citrulline + L-Aspartate <=> AMP + Diphosphate + N-(L-Arginino)succinate (R01954, EC 6.3.4.5). Catalysed by argininosuccinate synthase: 106070939.
5. N-(L-Arginino)succinate => L-Arginine. N-(L-Arginino)succinate <=> Fumarate + L-Arginine (R01086, EC 4.3.2.1). Catalysed by argininosuccinate lyase: 106053853.
6. L-Arginine => CO2 + Ammonia. Reaction R13308.

## Further reactions
- L-Glutamate => N-Acetyl-L-glutamate. Acetyl-CoA + L-Glutamate <=> CoA + N-Acetyl-L-glutamate (R00259, EC 2.3.1.1). Catalysed by N-acetylglutamate synthase: 106064875.
- N-Acetylornithine => L-Ornithine. N-Acetylornithine + H2O <=> Acetate + L-Ornithine (R00669, EC 3.5.1.14). Catalysed by aminoacylase: 106052797, 106052798.
- Ammonia => Carbamoyl phosphate. 2 ATP + Ammonia + CO2 + H2O <=> 2 ADP + Orthophosphate + Carbamoyl phosphate (R00149, EC 6.3.4.16). Catalysed by carbamoyl-phosphate synthase (ammonia): 106078424.
- L-Glutamate <=> Ammonia. L-Glutamate + NAD+ + H2O <=> 2-Oxoglutarate + Ammonia + NADH + H+ (R00243, EC 1.4.1.3). Catalysed by glutamate dehydrogenase (NAD(P)+): 106066745.
- L-Glutamate <=> Ammonia. L-Glutamate + NADP+ + H2O <=> 2-Oxoglutarate + Ammonia + NADPH + H+ (R00248, EC 1.4.1.3). Catalysed by glutamate dehydrogenase (NAD(P)+): 106066745.
- L-Glutamine => Ammonia. L-Glutamine + H2O <=> L-Glutamate + Ammonia (R00256, EC 3.5.1.2, 6.3.5.5). Catalysed by glutaminase: 106077694; carbamoyl-phosphate synthase / aspartate carbamoyltransferase / dihydroorotase: 106065454.
- Urea => Ammonia + HCO3-. Urea + 2 H2O <=> HCO3- + 2 Ammonia (R13420, EC 3.5.1.5). Catalysed by urease: 106062876.
- 2-Oxoglutarate => L-Glutamate. L-Alanine + 2-Oxoglutarate <=> Pyruvate + L-Glutamate (R00258, EC 2.6.1.2). Catalysed by alanine transaminase: 106067572, 106079172.
- 2-Oxoglutarate => L-Glutamate. L-Aspartate + 2-Oxoglutarate <=> Oxaloacetate + L-Glutamate (R00355, EC 2.6.1.1). Catalysed by aspartate aminotransferase, cytoplasmic: 106058121; aspartate aminotransferase, mitochondrial: 106079044.
